# Chloroalkane and chloroalkene degradation - Amycolatopsis japonica
KEGG pathway aja00625
Organism: Amycolatopsis japonica (Prokaryotes > Bacteria > Actinomycetota > Amycolatopsis)
Projected from a reference pathway through KEGG orthologs, so not all of it need apply to this organism.
Class: Metabolism > Xenobiotics biodegradation and metabolism

Reactions
- 1,2-Dichloroethane => 2-Chloroethanol. 1,2-Dichloroethane + H2O <=> 2-Chloroethanol + Hydrochloric acid (R05284, EC 3.8.1.5). Catalysed by haloalkane dehalogenase: dhmA (AJAP_01000), dhmA2 (AJAP_28925).
- Chloroacetaldehyde => Chloroacetic acid. Chloroacetaldehyde + NAD+ + H2O <=> Chloroacetic acid + NADH + H+ (R05286, EC 1.2.1.3). Catalysed by aldehyde dehydrogenase (NAD+): AJAP_18250, geoB1 (AJAP_18610), geoB2 (AJAP_28515), AJAP_35150.
- Chloroacetic acid => Glycolate. Chloroacetic acid + H2O <=> Glycolate + Hydrochloric acid (R05287, EC 3.8.1.2, 3.8.1.3). Catalysed by 2-haloacid dehalogenase: AJAP_21935; haloacetate dehalogenase: AJAP_14685, AJAP_41505.
- trans-1,3-Dichloropropene => trans-3-Chloro-2-propene-1-ol. trans-1,3-Dichloropropene + H2O <=> trans-3-Chloro-2-propene-1-ol + Hydrochloric acid (R05367, EC 3.8.1.5). Catalysed by haloalkane dehalogenase: dhmA, dhmA2.
- trans-3-Chloro-2-propene-1-ol => trans-3-Chloroallyl aldehyde. trans-3-Chloro-2-propene-1-ol + NAD+ <=> trans-3-Chloroallyl aldehyde + NADH + H+ (R05233, EC 1.1.1.1). Catalysed by S-(hydroxymethyl)glutathione dehydrogenase / alcohol dehydrogenase: AJAP_28605; alcohol dehydrogenase, propanol-preferring: AJAP_03155.
- trans-3-Chloroallyl aldehyde => trans-3-Chloroacrylic acid. trans-3-Chloroallyl aldehyde + H2O <=> trans-3-Chloroacrylic acid + 2 H+ (R05237, EC 1.2.1.3). Catalysed by aldehyde dehydrogenase (NAD+): AJAP_18250, geoB1, geoB2, AJAP_35150.
- cis-1,3-Dichloropropene => cis-3-Chloro-2-propene-1-ol. cis-1,3-Dichloropropene + H2O <=> cis-3-Chloro-2-propene-1-ol + Hydrochloric acid (R05368, EC 3.8.1.5). Catalysed by haloalkane dehalogenase: dhmA, dhmA2.
- cis-3-Chloro-2-propene-1-ol => cis-3-Chloroallyl aldehyde. cis-3-Chloro-2-propene-1-ol + NAD+ <=> cis-3-Chloroallyl aldehyde + NADH + H+ (R05234, EC 1.1.1.1). Catalysed by S-(hydroxymethyl)glutathione dehydrogenase / alcohol dehydrogenase: AJAP_28605; alcohol dehydrogenase, propanol-preferring: AJAP_03155.
- cis-3-Chloroallyl aldehyde => cis-3-Chloroacrylic acid. cis-3-Chloroallyl aldehyde + H2O <=> cis-3-Chloroacrylic acid + 2 H+ (R05238, EC 1.2.1.3). Catalysed by aldehyde dehydrogenase (NAD+): AJAP_18250, geoB1, geoB2, AJAP_35150.
